L-methionine biosynthesis via de novo pathway in Gossypium schwendimanii

Class: Amino-acid biosynthesis. Proteins placed by automatic annotation (unreviewed entries).

Sub-pathway: L-homoserine from L-aspartate
Step 1 of 3: aspartate kinase (EC 2.7.2.4); homoserine dehydrogenase (EC 1.1.1.3). Genes: Goshw_008639 (A0A7J9L1Q8)
  L-aspartate + ATP = 4-phospho-L-aspartate + ADP [RHEA:23776]
  L-homoserine + NADP(+) = L-aspartate 4-semialdehyde + NADPH + H(+) [RHEA:15761]

Sub-pathway: L-methionine from L-homocysteine (MetE route)
Step 1 of 1: 5-methyltetrahydropteroyltriglutamate--homocysteine S-methyltransferase (EC 2.1.1.14). Genes: Goshw_028313 (A0A7J9KNX5), Goshw_019117 (A0A7J9L4C4), Goshw_020830 (A0A7J9LPM5), Goshw_022971 (A0A7J9LQ81), Goshw_003637 (A0A7J9MR63), Goshw_000306 (A0A7J9NEL2)
  5-methyltetrahydropteroyltri-L-glutamate + L-homocysteine = tetrahydropteroyltri-L-glutamate + L-methionine [RHEA:21196]
